Pyruvate fermentation in Waltera intestinalis

Class: Fermentation. Proteins placed by automatic annotation (unreviewed entries).

Sub-pathway: formate from pyruvate
Step 1 of 1: formate C-acetyltransferase (EC 2.3.1.54). Genes: pflB (FYJ59_04065, A0A6L5YH29)
  formate + acetyl-CoA = pyruvate + CoA [RHEA:11844]
